Terpenoid backbone biosynthesis in Paeniclostridium sordellii UMC164
Subsystem of AGORA2 Paeniclostridium sordellii UMC164, a genome-scale metabolic model of Paeniclostridium sordellii UMC164, version 2.01. It holds 14 reactions and 10 genes.
Reactions are grouped by the subsystem they have in other AGORA2 strains.

1. 1-deoxy-D-xylulose 5-phosphate synthase (DXPS), EC 4.1.3.37
   Glyceraldehyde 3-phosphate + H+ + Pyruvate => CO2 + 1-deoxy-D-xylulose 5-phosphate  (cytoplasm)
   Genes: Paeniclostridium_sordellii_UMC164__.RAST.CDS.1775 or Paeniclostridium_sordellii_UMC164__.RAST.CDS.2273

2. 1-deoxy-D-xylulose reductoisomerase, reversible (DXPRIr), EC 1.1.1.267
   1-deoxy-D-xylulose 5-phosphate + H+ + NADPH <=> 2-C-methyl-D-erythritol 4-phosphate + NADP+  (cytoplasm)
   Genes: Paeniclostridium_sordellii_UMC164__.RAST.CDS.2772

3. 2-C-methyl-D-erythritol 4-phosphate cytidylyltransferase (MEPCT), EC 2.7.7.60
   2-C-methyl-D-erythritol 4-phosphate + CTP + H+ => 4-(cytidine 5-diphospho)-2-C-methyl-D-erythritol + Diphosphate  (cytoplasm)
   Genes: Paeniclostridium_sordellii_UMC164__.RAST.CDS.2062

4. 4-(cytidine 5-diphospho)-2-C-methyl-D-erythritol kinase (CDPMEK), EC 2.7.1.148
   4-(cytidine 5-diphospho)-2-C-methyl-D-erythritol + ATP => 2-phospho-4-(cytidine 5-diphospho)-2-C-methyl-D-erythritol + ADP + H+  (cytoplasm)
   Genes: Paeniclostridium_sordellii_UMC164__.RAST.CDS.3227

5. 2-C-methyl-D-erythritol 2,4-cyclodiphosphate synthase (MECDPS), EC 4.6.1.12
   2-phospho-4-(cytidine 5-diphospho)-2-C-methyl-D-erythritol => 2-C-methyl-D-erythritol 2,4-cyclodiphosphate + CMP  (cytoplasm)
   Genes: Paeniclostridium_sordellii_UMC164__.RAST.CDS.2063

6. 2C-methyl-D-erythritol 2,4 cyclodiphosphate dehydratase (MECDPDH2), EC 1.17.7.1
   2-C-methyl-D-erythritol 2,4-cyclodiphosphate + NADH => 1-hydroxy-2-methyl-2-(E)-butenyl 4-diphosphate + H2O + NAD+  (cytoplasm)
   Genes: Paeniclostridium_sordellii_UMC164__.RAST.CDS.2774

7. 1-hydroxy-2-methyl-2-(E)-butenyl 4-diphosphate reductase (dmpp) (DMPPS), EC 1.17.1.2
   1-hydroxy-2-methyl-2-(E)-butenyl 4-diphosphate + H+ + NADH => Dimethylallyl diphosphate + H2O + NAD+  (cytoplasm)
   Genes: Paeniclostridium_sordellii_UMC164__.RAST.CDS.1398

8. 4-hydroxy-3-methylbut-2-enyl diphosphate reductase (NADP), reversible (DMPPS2r), EC 1.17.1.2
   1-hydroxy-2-methyl-2-(E)-butenyl 4-diphosphate + H+ + NADPH <=> Dimethylallyl diphosphate + H2O + NADP+  (cytoplasm)
   Genes: Paeniclostridium_sordellii_UMC164__.RAST.CDS.1398

9. 1-hydroxy-2-methyl-2-(E)-butenyl 4-diphosphate reductase (ipdp) (IPDPS), EC 1.17.1.2
   1-hydroxy-2-methyl-2-(E)-butenyl 4-diphosphate + H+ + NADH => H2O + Isopentenyl diphosphate + NAD+  (cytoplasm)
   Genes: Paeniclostridium_sordellii_UMC164__.RAST.CDS.1398

10. geranylgeranyltranstransferase (GGTT), EC 2.5.1.81
   2-trans,6-trans,10-trans-geranylgeranyl diphosphate(3-) + Isopentenyl diphosphate => all-trans-Pentaprenyl diphosphate + Diphosphate  (cytoplasm)
   Genes: Paeniclostridium_sordellii_UMC164__.RAST.CDS.2516 or Paeniclostridium_sordellii_UMC164__.RAST.CDS.2591

11. trans-pentaprenyltranstransferase (PPTT), EC 2.5.1.90
   Isopentenyl diphosphate + all-trans-Pentaprenyl diphosphate => all-trans-Hexaprenyl diphosphate + Diphosphate  (cytoplasm)
   Genes: Paeniclostridium_sordellii_UMC164__.RAST.CDS.2516 or Paeniclostridium_sordellii_UMC164__.RAST.CDS.2591

12. trans-hexaprenyltranstransferase (HEXTT), EC 2.5.1.30
   all-trans-Hexaprenyl diphosphate + Isopentenyl diphosphate => all-trans-Heptaprenyl diphosphate + Diphosphate  (cytoplasm)
   Genes: unknown gene and (Paeniclostridium_sordellii_UMC164__.RAST.CDS.2516 or Paeniclostridium_sordellii_UMC164__.RAST.CDS.2591)

13. all-trans-Heptaprenyltransferase (HETT), EC 2.5.1.90
   all-trans-Heptaprenyl diphosphate + Isopentenyl diphosphate => all-trans-Octaprenyl diphosphate + Diphosphate  (cytoplasm)

14. isopentenyl-diphosphateNAD(P)+ oxidoreductase (IPDPS2), EC 1.17.1.2
   1-hydroxy-2-methyl-2-(E)-butenyl 4-diphosphate + H+ + NADPH => H2O + Isopentenyl diphosphate + NADP+  (cytoplasm)
   Genes: Paeniclostridium_sordellii_UMC164__.RAST.CDS.1398

Genes: Paeniclostridium_sordellii_UMC164__.RAST.CDS.3227, Paeniclostridium_sordellii_UMC164__.RAST.CDS.1398, Paeniclostridium_sordellii_UMC164__.RAST.CDS.2772, Paeniclostridium_sordellii_UMC164__.RAST.CDS.1775, Paeniclostridium_sordellii_UMC164__.RAST.CDS.2273, Paeniclostridium_sordellii_UMC164__.RAST.CDS.2516, Paeniclostridium_sordellii_UMC164__.RAST.CDS.2591, Paeniclostridium_sordellii_UMC164__.RAST.CDS.2774, Paeniclostridium_sordellii_UMC164__.RAST.CDS.2063, Paeniclostridium_sordellii_UMC164__.RAST.CDS.2062